5-phospho-alpha-D-ribose 1-diphosphate biosynthesis in Thermomicrobium roseum DSM 5159

Class: Metabolic intermediate biosynthesis. Proteins placed by automatic annotation (unreviewed entries).

Sub-pathway: 5-phospho-alpha-D-ribose 1-diphosphate from D-ribose 5-phosphate (route I)
Step 1 of 1: ribose-phosphate diphosphokinase (EC 2.7.6.1). Genes: prs (trd_0032, B9L250), prs (trd_1375, B9L2H3)
  D-ribose 5-phosphate + ATP = 5-phospho-alpha-D-ribose 1-diphosphate + AMP + H(+) [RHEA:15609]
